A KEGG organism pathway
Organism: Scandinavium goeteborgense (Prokaryotes > Bacteria > Enterobacteria > Scandinavium)
Derived from the reference map by orthology, which does not show that the pathway is active here.

## Reaction sequence 1
1. Phenylacetic acid => Phenylacetyl-CoA. ATP + Phenylacetic acid + CoA <=> AMP + Diphosphate + Phenylacetyl-CoA (R02539, EC 6.2.1.30). Catalysed by phenylacetate-CoA ligase: paaF (A8O29_012280).
2. Phenylacetyl-CoA => 2-(1,2-Epoxy-1,2-dihydrophenyl)acetyl-CoA. Phenylacetyl-CoA + Oxygen + NADPH + H+ <=> 2-(1,2-Epoxy-1,2-dihydrophenyl)acetyl-CoA + H2O + NADP+ (R09838, EC 1.14.13.149). Catalysed by ring-1,2-phenylacetyl-CoA epoxidase subunit PaaA: paaA (A8O29_012330); ring-1,2-phenylacetyl-CoA epoxidase subunit PaaB: paaB (A8O29_012325); ring-1,2-phenylacetyl-CoA epoxidase subunit PaaC: paaC (A8O29_012320); ring-1,2-phenylacetyl-CoA epoxidase subunit PaaD: paaJ (A8O29_012315); ring-1,2-phenylacetyl-CoA epoxidase subunit PaaE: paaK (A8O29_012310).
3. 2-(1,2-Epoxy-1,2-dihydrophenyl)acetyl-CoA <=> 2-Oxepin-2(3H)-ylideneacetyl-CoA (R09837, EC 5.3.3.18). Catalysed by 2-(1,2-epoxy-1,2-dihydrophenyl)acetyl-CoA isomerase: paaB (A8O29_012300).
4. 2-Oxepin-2(3H)-ylideneacetyl-CoA => 3-Oxo-5,6-dehydrosuberyl-CoA semialdehyde. 2-Oxepin-2(3H)-ylideneacetyl-CoA + H2O <=> 3-Oxo-5,6-dehydrosuberyl-CoA semialdehyde (R09836, EC 3.3.2.12). Catalysed by oxepin-CoA hydrolase / 3-oxo-5,6-dehydrosuberyl-CoA semialdehyde dehydrogenase: paaZ (A8O29_012335).
5. 3-Oxo-5,6-dehydrosuberyl-CoA semialdehyde => 3-Oxo-5,6-dehydrosuberyl-CoA. 3-Oxo-5,6-dehydrosuberyl-CoA semialdehyde + NADP+ + H2O <=> 3-Oxo-5,6-dehydrosuberyl-CoA + NADPH + H+ (R09820, EC 1.2.1.91). Catalysed by oxepin-CoA hydrolase / 3-oxo-5,6-dehydrosuberyl-CoA semialdehyde dehydrogenase: paaZ.
6. 3-Oxo-5,6-dehydrosuberyl-CoA => 5-Carboxy-2-pentenoyl-CoA. 3-Oxo-5,6-dehydrosuberyl-CoA + CoA <=> 5-Carboxy-2-pentenoyl-CoA + Acetyl-CoA (R09839, EC 2.3.1.223). Catalysed by 3-oxo-5,6-didehydrosuberyl-CoA/3-oxoadipyl-CoA thiolase: pcaF (A8O29_012285); 2-(1,2-epoxy-1,2-dihydrophenyl)acetyl-CoA isomerase: paaB.
7. 5-Carboxy-2-pentenoyl-CoA => (3S)-3-Hydroxyadipyl-CoA. 5-Carboxy-2-pentenoyl-CoA + H2O <=> (3S)-3-Hydroxyadipyl-CoA (R06942, EC 4.2.1.17). Catalysed by enoyl-CoA hydratase: A8O29_012305.
8. (3S)-3-Hydroxyadipyl-CoA => 3-Oxoadipyl-CoA. (3S)-3-Hydroxyadipyl-CoA + NAD+ <=> 3-Oxoadipyl-CoA + NADH + H+ (R06941, EC 1.1.1.157). Catalysed by 3-hydroxybutyryl-CoA dehydrogenase: A8O29_012295.
9. 3-Oxoadipyl-CoA => Succinyl-CoA. Succinyl-CoA + Acetyl-CoA <=> CoA + 3-Oxoadipyl-CoA (R00829, EC 2.3.1.174). Catalysed by 3-oxo-5,6-didehydrosuberyl-CoA/3-oxoadipyl-CoA thiolase: pcaF.

## Further reactions
* Phenylacetyl-CoA => Phenylacetic acid. Phenylacetyl-CoA + H2O <=> Phenylacetic acid + CoA (R09840, EC 3.1.2.-). Catalysed by acyl-CoA thioesterase: paaI (A8O29_012290).
* Phenylpyruvate <=> L-Phenylalanine. L-Phenylalanine + 2-Oxoglutarate <=> Phenylpyruvate + L-Glutamate (R00694, EC 2.6.1.1, 2.6.1.57, 2.6.1.9). Catalysed by aspartate aminotransferase: A8O29_014905; histidinol-phosphate aminotransferase: hisC (A8O29_008205); aromatic-amino-acid transaminase: tyrB (A8O29_021030).
* D-Phenylalanine => Phenylpyruvate. D-Phenylalanine + H2O + Quinone <=> Phenylpyruvate + Ammonia + Hydroquinone (R01374, EC 1.4.5.1). Catalysed by D-amino-acid dehydrogenase: A8O29_009575.
* Phenylacetaldehyde <=> Phenylacetic acid. Phenylacetaldehyde + NAD+ + H2O <=> Phenylacetic acid + NADH + H+ (R02536, EC 1.2.1.39). Catalysed by phenylacetaldehyde dehydrogenase: A8O29_012365.
* 2-Phenylacetamide => Phenylacetic acid. 2-Phenylacetamide + H2O <=> Phenylacetic acid + Ammonia (R02540, EC 3.5.1.4). Catalysed by amidase: A8O29_009725.
* L-Phenylalanine => N-Acetyl-L-phenylalanine. Acetyl-CoA + L-Phenylalanine <=> CoA + N-Acetyl-L-phenylalanine (R00693, EC 2.3.1.53). Catalysed by L-phenylalanine/L-methionine N-acetyltransferase: yhhY (A8O29_002025).
* L-Phenylalanine => 2-Phenylacetamide. L-Phenylalanine + Oxygen <=> 2-Phenylacetamide + CO2 (R00698, EC 1.11.1.21). Catalysed by catalase-peroxidase: katG (A8O29_021990).
* Phenethylamine <=> Phenylacetaldehyde. Phenethylamine + Oxygen + H2O <=> Phenylacetaldehyde + Ammonia + Hydrogen peroxide (R02613, EC 1.4.3.21). Catalysed by primary-amine oxidase: tynA (A8O29_012340).

This pathway is Phenylalanine metabolism - Scandinavium goeteborgense.
KEGG pathway sgoe00360
Class: Metabolism > Amino acid metabolism

## Modules complete in this genome
* Phenylacetate degradation, phenylaxetate => acetyl-CoA/succinyl-CoA (M00878)
